A KEGG organism pathway
Organism: Clostridium acetobutylicum EA 2018 (Prokaryotes > Bacteria > Clostridia > Clostridium)
The steps and any description are KEGG's general ones. This genome's genes are matched to them by orthology.

## Interactions and regulation (reference wiring, genes placed by orthology)
* Key: -> activation, -| inhibition, => induced expression, =| repressed expression, --- binding, -+- dissociation, ..> indirect effect, -/- lost interaction, ... state change.
* CEA_G3093 [ptsI] -> CEA_G1833 [ptsH] (phosphorylation)
* CEA_G1833 [ptsH] -> CEA_G1368 [crr]/CEA_G3001 [crr]/CEA_G3431 [crr]; CEA_G1367 [nagE]; CEA_G0434 [scrA]; CEA_G1423 [bglF]; the complex of lacE + lacF; the complex of licC + licB + CEA_G0393 [celC]; mltF/mtlA; the complex of CEA_P0067 [manZ] + manY + ptna; CEA_G1473 [agaF]; the complex of CEA_G2964 [gatB] + CEA_G2963 [gatC] + CEA_G2965 [gatA]; CEA_G0584 [ptsG] (phosphorylation)
* CEA_G1368 [crr]/CEA_G3001 [crr]/CEA_G3431 [crr] is linked to D-Glucose 6-phosphate (relation type not given)
* The complex of CEA_P0067 [manZ] + manY + ptna is linked to D-Mannose 6-phosphate (relation type not given)
* CEA_G0584 [ptsG] is linked to D-Glucose 6-phosphate (relation type not given)
* CEA_G1367 [nagE] is linked to N-Acetyl-D-glucosamine 6-phosphate (relation type not given)
* CEA_G1368 [crr]/CEA_G3001 [crr]/CEA_G3431 [crr] is linked to Maltose 6'-phosphate/D-Glucose 6-phosphate (relation type not given)
* CEA_G1423 [bglF] is linked to Arbutin 6-phosphate/Salicin 6-phosphate (relation type not given)
* CEA_G0434 [scrA] is linked to Sucrose 6-phosphate (relation type not given)
* CEA_G1368 [crr]/CEA_G3001 [crr]/CEA_G3431 [crr] is linked to Arbutin 6-phosphate/Salicin 6-phosphate/6-Phospho-beta-D-glucosyl-(1,4)-D-glucose (relation type not given)
* CEA_G1473 [agaF] is linked to D-Galactosamine 6-phosphate (relation type not given)
* CEA_G1473 [agaF] is linked to N-Acetyl-D-galactosamine 6-phosphate (relation type not given)
* CEA_G1368 [crr]/CEA_G3001 [crr]/CEA_G3431 [crr] is linked to N-Acetylmuramic acid 6-phosphate (relation type not given)
* CEA_G1368 [crr]/CEA_G3001 [crr]/CEA_G3431 [crr] is linked to alpha,alpha'-Trehalose 6-phosphate (relation type not given)
* mltF/mtlA is linked to D-Mannitol 1-phosphate (relation type not given)
* The complex of lacE + lacF is linked to Lactose 6'-phosphate (relation type not given)
* The complex of CEA_G2964 [gatB] + CEA_G2963 [gatC] + CEA_G2965 [gatA] is linked to D-Galactose 6-phosphate (relation type not given)
* The complex of licC + licB + CEA_G0393 [celC] is linked to N,N'-Diacetylchitobiose 6'-phosphate/6-Phospho-beta-D-glucosyl-(1,4)-D-glucose (relation type not given)
* CEA_G1833 [ptsH] -> CEA_G0239 [fruA] (phosphorylation)
* D-Glucose is linked to CEA_G1368 [crr]/CEA_G3001 [crr]/CEA_G3431 [crr] (relation type not given)
* D-Mannose is linked to the complex of CEA_P0067 [manZ] + manY + ptna (relation type not given)
* fruB is linked to beta-D-Fructose 1,6-bisphosphate (relation type not given)
* N-Acetyl-D-glucosamine is linked to CEA_G1367 [nagE] (relation type not given)
* Maltose/D-Glucose is linked to CEA_G1368 [crr]/CEA_G3001 [crr]/CEA_G3431 [crr] (relation type not given)
* D-Glucose/D-Glucoside is linked to CEA_G0584 [ptsG] (relation type not given)
* Sucrose is linked to CEA_G0434 [scrA] (relation type not given)
* Arbutin/Salicin is linked to CEA_G1423 [bglF] (relation type not given)
* Arbutin/Salicin/Cellobiose is linked to CEA_G1368 [crr]/CEA_G3001 [crr]/CEA_G3431 [crr] (relation type not given)
* N-Acetyl-D-galactosamine is linked to CEA_G1473 [agaF] (relation type not given)
* D-Galactosamine is linked to CEA_G1473 [agaF] (relation type not given)
* Nitrogen is linked to CEA_G0238 [ptsN] (relation type not given)
* alpha,alpha-Trehalose is linked to CEA_G1368 [crr]/CEA_G3001 [crr]/CEA_G3431 [crr] (relation type not given)
* N-Acetylmuramate is linked to CEA_G1368 [crr]/CEA_G3001 [crr]/CEA_G3431 [crr] (relation type not given)
* Lactose is linked to the complex of lacE + lacF (relation type not given)
* Mannitol is linked to mltF/mtlA (relation type not given)
* D-Galactose is linked to the complex of CEA_G2964 [gatB] + CEA_G2963 [gatC] + CEA_G2965 [gatA] (relation type not given)
* Cellobiose/Chitobiose is linked to the complex of licC + licB + CEA_G0393 [celC] (relation type not given)

## Genes
* CEA_G3093: Phosphoenolpyruvate-protein kinase (PTS system enzyme I) [K08483; EC 2.7.3.9]
* CEA_G1833: Phosphocarrier Protein (Hpr) [K02784]
* CEA_G0584: PTS enzyme II, ABC component [K20118; EC 2.7.1.199]
* CEA_G1368: Phosphotransferase system IIA component [K02777; EC 2.7.1.-]
* CEA_G3001: PTS system (Glucose-specific) component IIA [K02777; EC 2.7.1.-]
* CEA_G3431: PTS system, (possibly glucose-specific) IIA component [K02777; EC 2.7.1.-]
* CEA_G1367: Phosphotransferase system IIC component, possibly N-acetylglucosamine-specific [K02804; EC 2.7.1.193]
* CEA_G0434: Fusion: PTS system, beta-glucosides specific IIABC component [K02810; EC 2.7.1.211]
* CEA_G1423: PTS system, beta-glucosides-specific IIABC component [K02757; EC 2.7.1.-]
* CEA_G0545: PTS system, arbutin-like IIBC component [K02750; EC 2.7.1.208, 2.7.1.-]
* glvC (CEA_G3429): PTS system, (possibly glucose-specific) IIBC component [K02750; EC 2.7.1.208, 2.7.1.-]
* mltF (CEA_G0159): PTS system, mannitol-specific IIA domain (Ntr-type) (gene MltF) [K02798; EC 2.7.1.197]
* mtlA (CEA_G0157): PTS system, mannitol-specific IIBC component (gene MtlA) [K02800; EC 2.7.1.197]
* lacF (CEA_G2972): PTS system lactose-specific enzyme IIA [K02786; EC 2.7.1.207]
* lacE (CEA_G2971): PTS system lactose-specific enzyme IIBC [K02788; EC 2.7.1.207]
* CEA_G0393: PTS cellobiose-specific component IIA [K02759; EC 2.7.1.196, 2.7.1.205]
* licB (CEA_G0394): PTS system, cellobiose-specific component BII [K02760; EC 2.7.1.196, 2.7.1.205]
* licC (CEA_G0396): PTS cellobiose-specific component IIC [K02761]
* ptna (CEA_P0065): Mannose-specific phosphotransferase system component IIAB [K02794; EC 2.7.1.191]
* manY (CEA_P0066): Mannose/fructose-specific phosphotransferase system component IIC [K02795]
* CEA_P0067: Mannose-specific phosphotransferase system component IID [K02796]
* CEA_G1473: PTS system, fructose(mannose)-specific IIA component [K02744; EC 2.7.1.-]
* CEA_G2965: PTS system enzyme IIBC component (galactitol/fructose specific) [K20112; EC 2.7.1.204]
* CEA_G2964: PTS system IIB component (galactitol/fructose specific) [K20113; EC 2.7.1.204]
* CEA_G2963: PTS system enzyme IIC component (galactitol/fructose specific) [K20114]
* CEA_G0239: PTS system, fructoso-specific IIBC component [K02770; EC 2.7.1.202]
* fruB (CEA_G0237): 1-phosphofructokinase (fructoso 1-phosphate kinase) [K00882; EC 2.7.1.56]
* CEA_G0238: PTS system, IIA component [K02806; EC 2.7.1.-]

This pathway is Phosphotransferase system (PTS) - Clostridium acetobutylicum EA 2018.
KEGG pathway cay02060
Class: Environmental Information Processing > Membrane transport
